Organism: Avicennia marina
Source: MapMan bin assignment (PLAZA 5.0)

Magnesium-chelatase complex (5):
MSTRG.10814, MSTRG.16140, MSTRG.18450, MSTRG.24582, MSTRG.7388

Mg-protoporphyrin IX O-methyltransferase (1):
MSTRG.4642

Mg-protoporphyrin IX monomethylester cyclase complex (2):
MSTRG.17936, MSTRG.6287

Protochlorophyllide oxidoreductase (POR) activities (3):
MSTRG.3827, MSTRG.14205, MSTRG.12919

Synthase (1):
MSTRG.18996

Chlorophyllide a oxygenase (2):
MSTRG.24171, MSTRG.1440

Divinyl chlorophyllide-a 8-vinyl-reductase (1):
MSTRG.10057

De novo phytyl-diphosphate (2):
MSTRG.23018, MSTRG.20536

MapMan bin: Coenzyme metabolism > chlorophyll metabolism > chlorophyll biosynthesis
Identifier: 7.13.1
Parent bin: Coenzyme metabolism > chlorophyll metabolism
Child terms with annotated genes: Coenzyme metabolism > chlorophyll metabolism > chlorophyll biosynthesis > magnesium-chelatase complex (5); Coenzyme metabolism > chlorophyll metabolism > chlorophyll biosynthesis > Mg-protoporphyrin IX O-methyltransferase (CHLM) (1); Coenzyme metabolism > chlorophyll metabolism > chlorophyll biosynthesis > Mg-protoporphyrin IX monomethylester cyclase complex (2); Coenzyme metabolism > chlorophyll metabolism > chlorophyll biosynthesis > protochlorophyllide oxidoreductase (POR) activities (3); Coenzyme metabolism > chlorophyll metabolism > chlorophyll biosynthesis > chlorophyll synthase (CHLG) (1); Coenzyme metabolism > chlorophyll metabolism > chlorophyll biosynthesis > chlorophyllide a oxygenase (CAO) (2); Coenzyme metabolism > chlorophyll metabolism > chlorophyll biosynthesis > divinyl chlorophyllide-a 8-vinyl-reductase (DVR) (1); Coenzyme metabolism > chlorophyll metabolism > chlorophyll biosynthesis > de novo phytyl-diphosphate biosynthesis (2)
